Araha.46505s0001 targets
Arabidopsis halleri, PlantRegMap

Method: promoter scan with the factor's binding motif, no further support

Genes with the motif in their promoter (351):
Araha.3806s0005, Araha.10766s0008, Araha.2310s0009, Araha.22349s0005, Araha.11355s0002, Araha.13516s0009, Araha.24650s0006, Araha.0525s0001, Araha.2232s0006, Araha.25089s0009, Araha.30488s0001, Araha.33965s0002, Araha.2214s0005, Araha.12263s0003, Araha.5814s0002, Araha.44080s0002, Araha.9776s0004, Araha.24955s0001, Araha.6310s0008, Araha.7206s0003, Araha.6551s0004, Araha.14524s0008, Araha.4538s0014, Araha.1589s0002, Araha.13184s0011,
Araha.15624s0001, Araha.5092s0009, Araha.4281s0001, Araha.23599s0003, Araha.57029s0002, Araha.22931s0001, Araha.8056s0002, Araha.2760s0002, Araha.1373s0011, Araha.6793s0003, Araha.12494s0002, Araha.4753s0003, Araha.6970s0015, Araha.7337s0001, Araha.3284s0026, Araha.22723s0001, Araha.9181s0001, Araha.3199s0012, Araha.59708s0001, Araha.1482s0005, Araha.30795s0001, Araha.30488s0002, Araha.11551s0005, Araha.3284s0010, Araha.6052s0005,
Araha.4802s0004, Araha.14819s0003, Araha.18894s0010, Araha.0971s0007, Araha.11377s0002, Araha.25978s0004, Araha.65638s0001, Araha.26942s0011, Araha.2965s0002, Araha.18545s0005, Araha.9059s0005, Araha.5929s0001, Araha.26329s0002, Araha.63600s0001, Araha.28706s0002, Araha.2596s0001, Araha.6793s0002, Araha.3105s0001, Araha.5318s0003, Araha.1614s0003, Araha.14645s0001, Araha.19559s0002, Araha.0656s0017, Araha.2490s0011, Araha.4820s0004,
Araha.10789s0003, Araha.1071s0001, Araha.63487s0002, Araha.12043s0001, Araha.18276s0002, Araha.0971s0006, Araha.3842s0004, Araha.5421s0006, Araha.15529s0001, Araha.17080s0011, Araha.37986s0002, Araha.29546s0005, Araha.3144s0001, Araha.5856s0011, Araha.0443s0007, Araha.29124s0001, Araha.25593s0001, Araha.3224s0004, Araha.21597s0001, Araha.18229s0003, Araha.2368s0001, Araha.12807s0002, Araha.12817s0007, Araha.37983s0002, Araha.18658s0003,
Araha.48675s0009, Araha.51944s0001, Araha.22349s0002, Araha.5499s0001, Araha.12210s0009, Araha.27335s0001, Araha.35465s0002, Araha.18229s0002, Araha.2415s0005, Araha.8309s0002, Araha.0802s0001, Araha.2214s0018, Araha.14898s0003, Araha.18479s0008, Araha.12824s0006, Araha.11452s0004, Araha.27115s0001, Araha.11756s0276, Araha.22749s0002, Araha.18459s0022, Araha.42842s0002, Araha.4425s0013, Araha.3727s0002, Araha.57029s0003, Araha.13904s0001,
Araha.2561s0013, Araha.18448s0004, Araha.0626s0013, Araha.0238s0003, Araha.1654s0005, Araha.12798s0019, Araha.2389s0023, Araha.1382s0001, Araha.11551s0016, Araha.26208s0002, Araha.13455s0001, Araha.5271s0005, Araha.0773s0003, Araha.2310s0020, Araha.21700s0001, Araha.4092s0021, Araha.7188s0009, Araha.5421s0010, Araha.9925s0004, Araha.12072s0003, Araha.1323s0015, Araha.6334s0005, Araha.1325s0005, Araha.72070s0001, Araha.2722s0010,
Araha.2773s0015, Araha.10219s0010, Araha.3417s0001, Araha.18444s0008, Araha.61868s0001, Araha.2687s0010, Araha.2637s0013, Araha.0764s0009, Araha.25827s0003, Araha.20298s0001, Araha.5366s0014, Araha.40600s0003, Araha.25327s0005, Araha.12281s0002, Araha.11664s0007, Araha.3205s0008, Araha.3365s0017, Araha.33118s0001, Araha.56367s0003, Araha.2699s0014, Araha.17360s0001, Araha.33222s0002, Araha.16136s0002, Araha.54570s0001, Araha.18158s0001,
Araha.5436s0001, Araha.10230s0006, Araha.67621s0002, Araha.9569s0005, Araha.28272s0006, Araha.70655s0001, Araha.3367s0002, Araha.8056s0003, Araha.27014s0002, Araha.38043s0002, Araha.24952s0002, Araha.6761s0008, Araha.5318s0011, Araha.32569s0001, Araha.2471s0018, Araha.6115s0002, Araha.20369s0002, Araha.35673s0002, Araha.11325s0007, Araha.36677s0001, Araha.12937s0002, Araha.4260s0002, Araha.3974s0002, Araha.23419s0001, Araha.13863s0006,
Araha.3224s0012, Araha.14261s0001, Araha.44066s0001, Araha.0709s0002, Araha.21141s0001, Araha.2867s0002, Araha.9875s0002, Araha.0408s0004, Araha.24912s0001, Araha.9285s0001, Araha.11756s0391, Araha.34053s0001, Araha.22350s0003, Araha.23593s0001, Araha.54390s0002, Araha.35944s0002, Araha.2301s0001, Araha.10517s0002, Araha.10097s0001, Araha.7166s0006, Araha.3437s0002, Araha.19997s0004, Araha.9836s0002, Araha.19926s0004, Araha.5184s0004,
Araha.4197s0022, Araha.20058s0003, Araha.12937s0001, Araha.43003s0005, Araha.4954s0001, Araha.6396s0005, Araha.13567s0005, Araha.18038s0001, Araha.3390s0006, Araha.13428s0002, Araha.1975s0009, Araha.61402s0001, Araha.13048s0006, Araha.18658s0002, Araha.10425s0001, Araha.1541s0003, Araha.32701s0003, Araha.4496s0002, Araha.33366s0005, Araha.33222s0003, Araha.1682s0009, Araha.25042s0001, Araha.9672s0004, Araha.9776s0005, Araha.4229s0015,
Araha.2792s0005, Araha.10390s0002, Araha.30133s0003, Araha.12732s0002, Araha.22753s0002, Araha.21192s0006, Araha.7551s0008, Araha.11756s0445, Araha.43003s0004, Araha.4881s0011, Araha.11782s0005, Araha.27417s0001, Araha.15123s0001, Araha.6174s0010, Araha.0550s0016, Araha.10017s0003, Araha.4751s0001, Araha.54322s0002, Araha.7068s0001, Araha.0513s0004, Araha.4744s0008, Araha.14782s0003, Araha.7402s0001, Araha.3124s0001, Araha.2504s0015,
Araha.47651s0003, Araha.11658s0006, Araha.18937s0002, Araha.1084s0041, Araha.1853s0002, Araha.7513s0016, Araha.6366s0014, Araha.11756s0392, Araha.15426s0002, Araha.2755s0005, Araha.17267s0002, Araha.11756s0310, Araha.2148s0003, Araha.19205s0003, Araha.27014s0003, Araha.25299s0010, Araha.2310s0008, Araha.6282s0002, Araha.40216s0002, Araha.29448s0001, Araha.35435s0001, Araha.14402s0006, Araha.51965s0002, Araha.25567s0004, Araha.33366s0006,
Araha.12281s0003, Araha.9776s0009, Araha.0395s0009, Araha.27592s0004, Araha.22300s0002, Araha.31673s0012, Araha.38723s0001, Araha.24867s0003, Araha.0064s0001, Araha.61158s0002, Araha.5406s0002, Araha.12281s0004, Araha.17969s0003, Araha.13291s0003, Araha.14605s0001, Araha.22749s0003, Araha.7838s0001, Araha.1084s0040, Araha.25874s0001, Araha.18825s0002, Araha.0391s0001, Araha.4429s0005, Araha.0395s0008, Araha.8074s0003, Araha.64955s0001,
Araha.8902s0003, Araha.5821s0008, Araha.18319s0003, Araha.0391s0017, Araha.16057s0002, Araha.1514s0005, Araha.2296s0009, Araha.37462s0002, Araha.17303s0002, Araha.6213s0001, Araha.4056s0023, Araha.2403s0001, Araha.27825s0002, Araha.3974s0006, Araha.1304s0013, Araha.23688s0002, Araha.3440s0001, Araha.31151s0002, Araha.0764s0008, Araha.41179s0003, Araha.7955s0013, Araha.40130s0001, Araha.16481s0001, Araha.16377s0001, Araha.3111s0008,
Araha.36709s0003
